Organism: Platysternon megacephalum. Proteins placed by automatic annotation (unreviewed entries).

Other members. Genes: DR999_PMT13630 (A0A4D9E6T7)

Pathway: (S)-allantoin degradation (nitrogen metabolism) in Platysternon megacephalum.
